Organism: Mus musculus (translated from human by orthology)

Regulation collected from pathway and interaction resources:
Prkaca (cAMP-dependent protein kinase catalytic subunit alpha) activates [this gene product] [HPRD, HPRD-phos, KEGG, PhosphoPoint, PhosphoSite, SIGNOR, iPTMnet, phosphoELM; PMID 12538592, 10601308, 11018028, 15853814]
Calm1 (Calmodulin-1) activates [this gene product] [CA1, Cui2007, Wang; PMID 7637786, 8756648]
Camk2a (Calcium/calmodulin-dependent protein kinase type II subunit alpha) activates [this gene product] [CA1, Cui2007, Wang; PMID 9281359]
Chek2 (Serine/threonine-protein kinase Chk2) inhibits [this gene product] [SIGNOR, Wang, iPTMnet; PMID 17110335]
Mapk8ip1 (C-Jun-amino-terminal kinase-interacting protein 1) activates [this gene product] [CA1, Cui2007, Wang; PMID 12024021]
Ngf (Beta-nerve growth factor) activates [this gene product] [REACH, Wang; PMID 30582008]
Ntrk1 (High affinity nerve growth factor receptor) activates [this gene product] [HPRD, Wang; PMID 15513915]
Signalling regulators without a cited paper, each activates [this gene product]: Ccnb1, Cdk1, Cdk2, Pi4ka, Pin1, Pin1rt1 [Wang]; Gnb5 [KEGG]; Ptk2 [KEGG, Wang]
Signalling regulators without a cited paper, each inhibits [this gene product]: Chek1, Plk3 [Wang]
Ar (Androgen receptor) regulates transcription of [this gene product] [HTRIdb; PMID 20610535]
Ctnnb1 (Catenin beta-1) induces transcription of [this gene product] [TFactS; PMID 16132617]
Jun (Transcription factor Jun) induces transcription of [this gene product] [ExTRI, NTNU.Curated; PMID 15798216]
Prdm14 (PR domain zinc finger protein 14) regulates transcription of [this gene product] [PAZAR, ReMap, DoRothEA confidence B; PMID 20953172]
Phosphorylation at Ser291 by Chek2 [SIGNOR; PMID 17110335]
Phosphorylation at Ser737 by Cdk5 [PhosphoSite, REACH, RLIMS-P; PMID 16921254, 18628310]
Phosphorylation at Ser745 by Prkaca [PhosphoSite]
Phosphorylation at Ser822 by Prkaca [PhosphoSite]
Phosphorylation at Ser916 by Prkaca [HPRD, KEA, PhosphoSite, SIGNOR, phosphoELM; PMID 12538592, 15853814, 10601308]
Binding partners, no direction known: Cacng3 [KEGG, Wang]; Grb2 [Cui2007, Wang]; Grin2a [CA1, Cui2007, Wang; PMID 14622581]

Target: Rasgrf1
Identifier: P27671
Protein name: Ras-specific guanine nucleotide-releasing factor 1